One subsystem of AGORA2 Fusicatenibacter saccharivorans ERR1022437, a genome-scale metabolic model of Fusicatenibacter saccharivorans ERR1022437, version 2.01: 4 reactions and 3 genes.

reaction | equation | compartment | EC | gene rule | PMID
Adenine Phosphoribosyltransferase | Adenine + 5-Phospho-alpha-D-ribose 1-diphosphate => AMP + Diphosphate | cytosol | 2.4.2.7, 2.4.2.8 | ERR1022437.contigs.RAST.CDS.3262 | -
Guanine Phosphoribosyltransferase | Guanine + 5-Phospho-alpha-D-ribose 1-diphosphate => GMP + Diphosphate | cytosol | 2.4.2.22, 2.4.2.7, 2.4.2.8 | ERR1022437.contigs.RAST.CDS.1627 | -
Hypoxanthine Phosphoribosyltransferase (Hypoxanthine) | Hypoxanthine + 5-Phospho-alpha-D-ribose 1-diphosphate => IMP + Diphosphate | cytosol | 2.4.2.8 | ERR1022437.contigs.RAST.CDS.1627 | -
uracil phosphoribosyltransferase | 5-Phospho-alpha-D-ribose 1-diphosphate + uracil => Diphosphate + UMP | cytosol | 2.4.2.9 | unknown gene and ERR1022437.contigs.RAST.CDS.1641 | -

Genes: ERR1022437.contigs.RAST.CDS.3262, ERR1022437.contigs.RAST.CDS.1627, ERR1022437.contigs.RAST.CDS.1641

Subsystem: Nucleotide salvage pathway